Osmoregulated periplasmic glucan (OPG) biosynthesis in Lutibaculum baratangense AMV1

Class: Glycan metabolism. Proteins placed by automatic annotation (unreviewed entries).

Other members. Genes: N177_2135 (V4QYI2), N177_4033 (V4R9R3), N177_2158 (V4RNQ3)
